A KEGG organism pathway
Organism: Galdieria sulphuraria (Eukaryotes > Plants > Red algae > Bangiophyceae)
The steps and any description are KEGG's general ones. This genome's genes are matched to them by orthology.

Reactions
- L-Leucine <=> 4-Methyl-2-oxopentanoate. L-Leucine + 2-Oxoglutarate <=> 4-Methyl-2-oxopentanoate + L-Glutamate (R01090, EC 2.6.1.42). Catalysed by branched-chain amino acid aminotransferase: Gasu_03710, Gasu_09410.
- L-Valine <=> 3-Methyl-2-oxobutanoic acid. L-Valine + 2-Oxoglutarate <=> 3-Methyl-2-oxobutanoic acid + L-Glutamate (R01214, EC 2.6.1.42). Catalysed by branched-chain amino acid aminotransferase: Gasu_03710, Gasu_09410.
- L-Isoleucine <=> (S)-3-Methyl-2-oxopentanoic acid. L-Isoleucine + 2-Oxoglutarate <=> (S)-3-Methyl-2-oxopentanoic acid + L-Glutamate (R02199, EC 2.6.1.42). Catalysed by branched-chain amino acid aminotransferase: Gasu_03710, Gasu_09410.
- 2-(2'-Methylthio)ethylmalic acid <=> 3-(2'-Methylthio)ethylmalic acid (R08620, EC 4.2.1.170). Catalysed by 3-isopropylmalate/(R)-2-methylmalate dehydratase large subunit: Gasu_04390.
- 2-Oxo-5-methylthiopentanoic acid <=> Homomethionine. 2-Oxo-5-methylthiopentanoic acid + L-Amino acid <=> Homomethionine + 2-Oxo acid (R08622, EC 2.6.1.-). Catalysed by branched-chain amino acid aminotransferase: Gasu_03710, Gasu_09410.
- 2-(3'-Methylthio)propylmalic acid <=> 3-(3'-Methylthio)propylmalic acid (R08624, EC 4.2.1.170). Catalysed by 3-isopropylmalate/(R)-2-methylmalate dehydratase large subunit: Gasu_04390.
- 2-Oxo-6-methylthiohexanoic acid <=> Dihomomethionine. 2-Oxo-6-methylthiohexanoic acid + L-Amino acid <=> Dihomomethionine + 2-Oxo acid (R08626, EC 2.6.1.-). Catalysed by branched-chain amino acid aminotransferase: Gasu_03710, Gasu_09410.
- 2-(4'-Methylthio)butylmalic acid <=> 3-(4'-Methylthio)butylmalic acid (R08628, EC 4.2.1.170). Catalysed by 3-isopropylmalate/(R)-2-methylmalate dehydratase large subunit: Gasu_04390.
- 2-(5'-Methylthio)pentylmalic acid <=> 3-(5'-Methylthio)pentylmalic acid (R08634, EC 4.2.1.170). Catalysed by 3-isopropylmalate/(R)-2-methylmalate dehydratase large subunit: Gasu_04390.
- 2-(6'-Methylthio)hexylmalic acid <=> 3-(6'-Methylthio)hexylmalic acid (R08641, EC 4.2.1.170). Catalysed by 3-isopropylmalate/(R)-2-methylmalate dehydratase large subunit: Gasu_04390.
- 2-(7'-Methylthio)heptylmalic acid <=> 3-(7'-Methylthio)heptylmalic acid (R08645, EC 4.2.1.170). Catalysed by 3-isopropylmalate/(R)-2-methylmalate dehydratase large subunit: Gasu_04390.

Name of this pathway: Glucosinolate biosynthesis - Galdieria sulphuraria
KEGG pathway gsl00966
Class: Metabolism > Biosynthesis of other secondary metabolites

Glucosinolates are biologically active secondary metabolites found in Brassicaceae (mustard family) and related families.These compounds are genetically variable within plant species and used as natural pesticides, such as against insect herbivores. All glucosinolates share a common structure consisting of a beta-thioglucose moiety, a sulfonated oxime moiety, and a variable aglycone side chain derived from an alpha-amino acid. Genes encoding glucosinolate biosynthetic enzymes have been identified in Arabidopsis thaliana by genetic polymorphisms and loss-of-function mutations. This map shows examples of side chain elongation in methionine-derived glucosinolates and the core pathway for biosynthesis of glucosinolates from amino acids.
